Organism: Vigna radiata
Source: PlantRegMap
Method: promoter motif matches that lie in conserved elements or pass the FunTFBS conservation filter

Targets with a functional binding site (FunTFBS) (5):
Vradi07g09720 Vradi06g15810 Vradi10g04580 Vradi0154s00380 Vradi10g05790

Targets with a motif in a conserved element (28):
Vradi0083s00870, Vradi0209s00070, Vradi02g03000, Vradi02g04290, Vradi02g04760, Vradi02g14040, Vradi02g14050, Vradi03g00990, Vradi03g02960, Vradi03g07230, Vradi03g10210, Vradi0407s00040, Vradi04g00710, Vradi05g07860, Vradi05g11060, Vradi06g10180, Vradi07g02930, Vradi07g11540, Vradi07g13960, Vradi07g22790, Vradi07g27680, Vradi08g03640, Vradi08g22270, Vradi09g00850, Vradi09g01350,
Vradi10g09160, Vradi10g13570, Vradi11g02890

Regulon: Vradi03g04130 targets
